communityA_557855_3_modelXA_525362_3_model (LuisSoares/MMinte): Reactions with no subsystem (part 12 of 12)
Organism: Mitsuaria sp. H24L5A
2166 reactions and 1193 genes.

1978. R06914
   H2O + NAD + 3 Methylsalicylaldehyde <=> NADH + 2 H + 3 Methylsalicylate  (cytosol_0)
   Genes: fig|525362.3.peg.1189

1979. RNA transcription
   => RNA transcription  (cytosol_0)
   Genes: unknown gene and (fig|525362.3.peg.835) and (fig|525362.3.peg.783) and (fig|525362.3.peg.477) and (fig|525362.3.peg.1946) and unknown genes and (fig|525362.3.peg.476) and (fig|525362.3.peg.1907) and unknown gene and (fig|525362.3.peg.1518) and (fig|525362.3.peg.1906) and (fig|525362.3.peg.1030)

1980. Decanoyl acyl carrier protein malonyl CoA C acyltransferasedecarboxylating oxoacyl and enoyl reducing
   NADH + 2 H + 2E Decenoyl acp => NAD + Decanoyl ACP  (cytosol_0)
   Genes: fig|525362.3.peg.1320

1981. 4 Guanidinobutanamide amidohydrolase
   H2O + 4 Guanidinobutanamide => NH3 + 4 Guanidinobutanoate  (cytosol_0)
   Genes: fig|525362.3.peg.162

1982. 5 6 Dihydrouracil NAD oxidoreductase
   NAD + Hydrouracil <=> NADH + H + Uracil  (cytosol_0)
   Genes: fig|525362.3.peg.436

1983. Lysophospholipase L1 2 acylglycerophosphotidate n C14 1 periplasm
   H2O + 1 tetradec 7 enoyl sn glycerol 3 phosphate => 2 H + Glycerol 3 phosphate + tetradecenoate  (cytosol_0)
   Genes: fig|525362.3.peg.1957

1984. N Methylhexanamide amidohydrolase
   H2O + N Methylhexanamide <=> Methanamine + Hexanoate  (cytosol_0)
   Genes: fig|525362.3.peg.1245

1985. alpha D Hexose 1 phosphate 1 6 phosphomutase
   alpha D Hexose 1 phosphate <=> alpha D Hexose 6 phosphate  (cytosol_0)
   Genes: fig|525362.3.peg.616

1986. R05649
   H2O + NAD + 1 Hydroxy 2 naphthaldehyde <=> NADH + 2 H + 1 Hydroxy 2 naphthoate  (cytosol_0)
   Genes: fig|525362.3.peg.1189

1987. R04175
   2 Oxo 6 aminocaproate => H2O + H + delta1 Piperideine 2 carboxylate  (cytosol_0)
   Genes: unknown gene

1988. RXN0 6979c
   H2O + Ala Leu => L Alanine + L Leucine  (cytosol_0)
   Genes: (fig|525362.3.peg.1769) or (fig|525362.3.peg.851)

1989. ATP L homoserine O phosphotransferase
   ATP + L Homoserine <=> ADP + H + O Phospho L homoserine  (cytosol_0)
   Genes: fig|525362.3.peg.567

1990. O phospho L homoserine phosphate lyase adding waterL threonine forming
   H2O + O Phospho L homoserine => Phosphate + L Threonine  (cytosol_0)
   Genes: fig|525362.3.peg.569

1991. trans 3 Chloro 2 propene 1 ol NAD oxidoreductase
   NAD + trans 3 Chloro 2 propene 1 ol <=> NADH + H + 3 Chloroallyl aldehyde  (cytosol_0)
   Genes: (fig|525362.3.peg.149) or (fig|525362.3.peg.235) or (fig|525362.3.peg.743) or (fig|525362.3.peg.1639)

1992. R04336
   L 2 Amino 6 oxopimelate => H2O + H + tetrahydrodipicolinate  (cytosol_0)
   Genes: unknown gene

1993. 1D myo Inositol 3 phosphate phosphohydrolase
   H2O + Inositol 3 phosphate => Phosphate + L Inositol  (cytosol_0)
   Genes: fig|525362.3.peg.1449

1994. Secondary
   NAD + Secondary alcohol <=> NADH + H + Ketone  (cytosol_0)
   Genes: (fig|525362.3.peg.149) or (fig|525362.3.peg.235) or (fig|525362.3.peg.743) or (fig|525362.3.peg.1639)

1995. cis 3 chloro 2 propene 1 ol NAD oxidoreductase
   NAD + cis 3 Chloro 2 propene 1 ol <=> NADH + H + cis 3 Chloroallyl aldehyde  (cytosol_0)
   Genes: (fig|525362.3.peg.149) or (fig|525362.3.peg.235) or (fig|525362.3.peg.743) or (fig|525362.3.peg.1639)

1996. Butyryl acyl carrier protein malonyl CoA C acyltransferasedecarboxylating oxoacyl and enoyl reducing
   NADH + 2 H + But 2 enoyl acyl carrier protein => NAD + Butyryl ACP  (cytosol_0)
   Genes: fig|525362.3.peg.1320

1997. Protein biosynthesis
   => Protein biosynthesis  (cytosol_0)
   Genes: (fig|525362.3.peg.2016) and (fig|525362.3.peg.1936) and (fig|525362.3.peg.1937) and (fig|525362.3.peg.1932) and (fig|525362.3.peg.1922) and (fig|525362.3.peg.794) and (fig|525362.3.peg.2046) and (fig|525362.3.peg.1934) and (fig|525362.3.peg.1924) and (fig|525362.3.peg.1923) and (fig|525362.3.peg.1894) and (fig|525362.3.peg.929) and (fig|525362.3.peg.1158) and (fig|525362.3.peg.1847) and (fig|525362.3.peg.1548) and (fig|525362.3.peg.846) and (fig|525362.3.peg.1912) and (fig|525362.3.peg.1928) and (fig|525362.3.peg.798) and (fig|525362.3.peg.840) and (fig|525362.3.peg.824) and (fig|525362.3.peg.1945) and ((fig|525362.3.peg.1547) or (fig|525362.3.peg.1546)) and (fig|525362.3.peg.1571) and (fig|525362.3.peg.2065) and (fig|525362.3.peg.2010) and (fig|525362.3.peg.1939) and (fig|525362.3.peg.1504) and (fig|525362.3.peg.874) and (fig|525362.3.peg.1953) and (fig|525362.3.peg.1925) and (fig|525362.3.peg.784) and (fig|525362.3.peg.1954) and (fig|525362.3.peg.2057) and (fig|525362.3.peg.1512) and (fig|525362.3.peg.1156) and (fig|525362.3.peg.1155) and (fig|525362.3.peg.1145) and (fig|525362.3.peg.704) and (fig|525362.3.peg.1944) and (fig|525362.3.peg.1921) and unknown gene and (fig|525362.3.peg.831) and (fig|525362.3.peg.792) and (fig|525362.3.peg.1929) and (fig|525362.3.peg.1930) and (fig|525362.3.peg.1431) and (fig|525362.3.peg.1911) and (fig|525362.3.peg.1853) and (fig|525362.3.peg.1926) and (fig|525362.3.peg.1931) and (fig|525362.3.peg.1935) and (fig|525362.3.peg.1572) and (fig|525362.3.peg.1938) and (fig|525362.3.peg.873) and (fig|525362.3.peg.1325) and (fig|525362.3.peg.2045) and (fig|525362.3.peg.1397) and (fig|525362.3.peg.1570) and (fig|525362.3.peg.2056) and (fig|525362.3.peg.1933) and (fig|525362.3.peg.1465) and (fig|525362.3.peg.1920) and (fig|525362.3.peg.1927) and (fig|525362.3.peg.1464) and (fig|525362.3.peg.832) and (fig|525362.3.peg.1392) and (fig|525362.3.peg.448) and (fig|525362.3.peg.2058) and (fig|525362.3.peg.1200) and (fig|525362.3.peg.1919) and (fig|525362.3.peg.845) and (fig|525362.3.peg.1943) and ((fig|525362.3.peg.2050) or (fig|525362.3.peg.1479)) and (fig|525362.3.peg.1523) and (fig|525362.3.peg.1947) and (fig|525362.3.peg.848)

1998. cis 2 Methyl 5 isopropylhexa 2 5 dienal dehydrogenase
   H2O + NAD + cis 2 Methyl 5 isopropylhexa 2 5 dienal <=> NADH + 2 H + cis 2 Methyl 5 isopropylhexa 2 5 dienoic acid  (cytosol_0)
   Genes: fig|525362.3.peg.1189

1999. 4 hydroxy 5 phenyltetrahydro 1 3 oxazin 2 one NAD oxidoreductase
   NAD + 4 Hydroxy 5 phenyltetrahydro 1 3 oxazin 2 one <=> NADH + H + 5 Phenyl 1 3 oxazinane 2 4 dione  (cytosol_0)
   Genes: (fig|525362.3.peg.149) or (fig|525362.3.peg.235) or (fig|525362.3.peg.743) or (fig|525362.3.peg.1639)

2000. Succinate semialdehyde NAD oxidoreductase
   H2O + NAD + 4 Oxobutanoate => NADH + Succinate + 2 H  (cytosol_0)
   Genes: fig|525362.3.peg.188

2001. Acetoin racemase
   ACTN <=> S Acetoin  (cytosol_0)
   Genes: fig|525362.3.peg.1510

2002. ATP 6 deoxy L galactose 1 phosphotransferase
   ATP + L Fucose <=> ADP + H + L Fucose 1 phosphate  (cytosol_0)
   Genes: fig|525362.3.peg.520

2003. ATP streptomycin 6 phosphotransferase
   ATP + Streptomycin <=> ADP + Streptomycin 6 phosphate  (cytosol_0)
   Genes: (fig|525362.3.peg.491) or (fig|525362.3.peg.1220)

2004. alcophosphamide NAD oxidoreductase
   NADH + H + Aldophosphamide <=> NAD + Alcophosphamide  (cytosol_0)
   Genes: (fig|525362.3.peg.149) or (fig|525362.3.peg.235) or (fig|525362.3.peg.743) or (fig|525362.3.peg.1639)

2005. beta alanyl CoA ammonia lyase acryloyl CoA forming
   beta Alanyl CoA <=> NH3 + Acrylyl CoA  (cytosol_0)
   Genes: fig|525362.3.peg.1863

2006. isohexadecanoyl Diacylglycerol kinase
   ATP + 1 2 Diisohexadecanoyl sn glycerol <=> ADP + 1 2 diisohexadecanoyl sn glycerol 3 phosphate  (cytosol_0)
   Genes: fig|525362.3.peg.828

2007. Lysophospholipase L2 2 acylglycerophosphoglycerol n C14 1
   H2O + 2 Acyl sn glycero 3 phosphoglycerol tetradec 7 enoyl => H + Glycerophosphoglycerol + tetradecenoate  (cytosol_0)
   Genes: fig|525362.3.peg.1957

2008. nitrite NADP oxidoreductase
   H2O + NADP + Nitrite <=> NADPH + H + Nitrate  (cytosol_0)
   Genes: fig|525362.3.peg.1256

2009. ATP R mevalonate 5 phosphotransferase
   ATP + Mevalonic acid <=> ADP + H + 5 phosphomevalonate  (cytosol_0)
   Genes: (fig|525362.3.peg.925) or (fig|525362.3.peg.621)

2010. ATP R 5 phosphomevalonate phosphotransferase
   ATP + H + 5 phosphomevalonate <=> ADP + 5 diphosphomevalonate  (cytosol_0)
   Genes: fig|525362.3.peg.923

2011. ATP R 5 diphosphomevalonate carboxy lyase adding ATP isopentenyl diphosphate forming
   ATP + 5 diphosphomevalonate => ADP + Phosphate + CO2 + Isopentenyldiphosphate  (cytosol_0)
   Genes: fig|525362.3.peg.924

2012. Isopentenyl diphosphate delta3 delta2 isomerase
   Isopentenyldiphosphate <=> DMAPP  (cytosol_0)
   Genes: fig|525362.3.peg.922

2013. dimethylallyl diphosphate leachianone G 2 dimethylallyltransferase
   DMAPP + Leachianone G <=> PPi + H + Sophoraflavanone G  (cytosol_0)
   Genes: fig|525362.3.peg.1486

2014. GPPSYN RXN
   Isopentenyldiphosphate + DMAPP => PPi + H + Geranyldiphosphate  (cytosol_0)
   Genes: unknown genes and (fig|525362.3.peg.858)

2015. Geranyl diphosphate isopentenyl diphosphate geranyltrans transferase
   Isopentenyldiphosphate + Geranyldiphosphate => PPi + H + Farnesyldiphosphate  (cytosol_0)
   Genes: unknown genes and (fig|525362.3.peg.858)) or (fig|525362.3.peg.858)

2016. Farnesyl diphosphate Isopentenyl diphosphate farnesyl cistransferase
   Isopentenyldiphosphate + Farnesyldiphosphate => PPi + H + trans trans cis Geranylgeranyl diphosphate  (cytosol_0)
   Genes: fig|525362.3.peg.879

2017. 2E 6E farnesyl diphosphate lyase 3E 6E alpha farnesene forming
   Farnesyldiphosphate <=> PPi + H + alpha Farnesene  (cytosol_0)
   Genes: fig|525362.3.peg.439

2018. 2E 6E farnesyl diphosphate isopentenyl diphosphate farnesyltranstransferase adding 3 isopentenyl units
   3 Isopentenyldiphosphate + Farnesyldiphosphate => 3 PPi + 3 H + all trans Hexaprenyl diphosphate  (cytosol_0)
   Genes: unknown gene

2019. R05612
   Isopentenyldiphosphate + all trans Hexaprenyl diphosphate => PPi + H + all trans Heptaprenyl diphosphate  (cytosol_0)
   Genes: unknown gene

2020. R05611
   Isopentenyldiphosphate + all trans Heptaprenyl diphosphate => PPi + H + Farnesylfarnesylgeraniol  (cytosol_0)
   Genes: unknown gene

2021. dTDP 4 oxo 2 6 dideoxy D glucose 3 5 epimerase
   dTDP 4 oxo 2 6 dideoxy D glucose <=> dTDP 4 oxo 2 6 dideoxy L mannose  (cytosol_0)
   Genes: fig|525362.3.peg.540

2022. 2 naphthylmethanol NAD oxidoreductase
   NAD + 2 Naphthylmethanol <=> NADH + H + 2 Naphthaldehyde  (cytosol_0)
   Genes: (fig|525362.3.peg.149) or (fig|525362.3.peg.235) or (fig|525362.3.peg.743) or (fig|525362.3.peg.1639)

2023. R06928
   H2O + NAD + 2 Naphthaldehyde <=> NADH + 2 H + 2 Naphthoic acid  (cytosol_0)
   Genes: fig|525362.3.peg.1189

2024. R07765
   NADH + H + 2E Octadecenoyl acp <=> NAD + Stearoyl acyl carrier protein  (cytosol_0)
   Genes: fig|525362.3.peg.1320

2025. Arbutin 6 phosphate glucohydrolase
   H2O + Arbutin 6P => Quinol + beta D Glucose 6 phosphate  (cytosol_0)
   Genes: ((fig|525362.3.peg.764) or (fig|525362.3.peg.672) or (fig|525362.3.peg.758) or (fig|525362.3.peg.369)) or ((fig|525362.3.peg.764) or (fig|525362.3.peg.672) or (fig|525362.3.peg.758) or (fig|525362.3.peg.369))

2026. primary
   NAD + 1 Alcohol <=> NADH + H + RCHO  (cytosol_0)
   Genes: (fig|525362.3.peg.149) or (fig|525362.3.peg.235) or (fig|525362.3.peg.743) or (fig|525362.3.peg.1639)

2027. Nicotinamide amidohydrolase
   H2O + Nicotinamide => NH3 + Niacin  (cytosol_0)
   Genes: fig|525362.3.peg.1918

2028. Maltodextrin glucosidase dextrin
   5 H2O + Dextrin => 6 D Glucose  (cytosol_0)
   Genes: (fig|525362.3.peg.1651) or (fig|525362.3.peg.356) or (fig|525362.3.peg.1865)

2029. UDPglucosamine 4 epimerase
   UDP glucosamine <=> UDP galactosamine  (cytosol_0)
   Genes: fig|525362.3.peg.215

2030. dTDP 4 oxo 2 6 dideoxy D glucose 5 epimerase
   dTDP 4 oxo 2 6 dideoxy alpha D glucose <=> dTDP 4 oxo 2 6 dideoxy L glucose  (cytosol_0)
   Genes: fig|525362.3.peg.540

2031. 1D myo Inositol 4 phosphate phosphohydrolase
   H2O + Inositol 4 phosphate => Phosphate + L Inositol  (cytosol_0)
   Genes: fig|525362.3.peg.1449

2032. Octanoyl acyl carrier protein malonyl CoA C acyltransferasedecarboxylating oxoacyl and enoyl reducing
   NADH + H + 2E Octenoyl acp => NAD + Octanoyl ACP  (cytosol_0)
   Genes: fig|525362.3.peg.1320

2033. ATP R glycerate 2 phosphotransferase
   ATP + Glycerate <=> ADP + H + 2 Phospho D glycerate  (cytosol_0)
   Genes: fig|525362.3.peg.474

2034. R04917
   H2O + NADP + 5 2 Formylethyl 4 6 dihydroxypicolinate <=> NADPH + 2 H + 5 2 Carboxyethyl 4 6 dihydroxypicolinate  (cytosol_0)
   Genes: fig|525362.3.peg.1189

2035. R04916
   H2O + NAD + 5 2 Formylethyl 4 6 dihydroxypicolinate <=> NADH + 2 H + 5 2 Carboxyethyl 4 6 dihydroxypicolinate  (cytosol_0)
   Genes: fig|525362.3.peg.1189

2036. ATP deoxyadenosine 5 phosphotransferase
   ATP + Deoxyadenosine <=> ADP + H + dAMP  (cytosol_0)
   Genes: ((fig|525362.3.peg.491) or (fig|525362.3.peg.1220)) and ((fig|525362.3.peg.491) or (fig|525362.3.peg.1220))

2037. 6 phospho beta glucosidase
   H2O + Salicin 6P => D glucose 6 phosphate + Saligenin  (cytosol_0)
   Genes: (fig|525362.3.peg.764) or (fig|525362.3.peg.672) or (fig|525362.3.peg.758) or (fig|525362.3.peg.369)

2038. R08087
   H2O + NAD + R Citronellal <=> NADH + 2 H + Citronellate  (cytosol_0)
   Genes: fig|525362.3.peg.1189

2039. R08096
   H2O + NAD + S Citronellal <=> NADH + 2 H + Citronellate  (cytosol_0)
   Genes: fig|525362.3.peg.1189

2040. 3 Mercaptolactate NAD oxidoreductase
   NAD + 3 Mercaptolactate <=> NADH + H + Mercaptopyruvate  (cytosol_0)
   Genes: (fig|525362.3.peg.2002) or (fig|525362.3.peg.1976)

2041. R06063
   H2O + 5 Hydroxyisourate => CO2 + H + R Allantoin  (cytosol_0)
   Genes: unknown gene

2042. ATP thiamine diphosphotransferase
   ATP + Thiamin <=> AMP + TPP + H  (cytosol_0)
   Genes: fig|525362.3.peg.1511

2043. ATP thiamin phosphate phosphotransferase
   ATP + H + Thiamine phosphate <=> ADP + TPP  (cytosol_0)
   Genes: fig|525362.3.peg.923

2044. ATP viomycin O phosphotransferase
   ATP + Viomycin <=> ADP + H + O Phosphoviomycin  (cytosol_0)
   Genes: fig|525362.3.peg.828

2045. Cyclohexylamine oxygen oxidoreductase deaminating
   H2O + O2 + Cyclohexanamine <=> NH3 + H2O2 + Cyclohexanone  (cytosol_0)
   Genes: fig|525362.3.peg.1600

2046. anteisopentadecanoyl Diacylglycerol kinase
   ATP + 1 2 Dianteisopentadecanoyl sn glycerol <=> ADP + 1 2 dianteisopentadecanoyl sn glycerol 3 phosphate  (cytosol_0)
   Genes: fig|525362.3.peg.828

2047. ATP pantothenate 4 phosphotransferase
   ATP + PAN <=> ADP + H + 4 phosphopantothenate  (cytosol_0)
   Genes: (fig|525362.3.peg.292) or (fig|525362.3.peg.292)

2048. ATP GTP 3 diphosphotransferase
   ATP + GTP <=> AMP + 2 H + Guanosine 5 triphosphate 3 diphosphate  (cytosol_0)
   Genes: (fig|525362.3.peg.810) or (fig|525362.3.peg.1264)

2049. ATP cytidine 5 phosphotransferase
   ATP + Cytidine <=> ADP + CMP + H  (cytosol_0)
   Genes: fig|525362.3.peg.1550

2050. DLACTDEHYDROGFAD RXNcmetaexpCPD 9956
   D Lactate + Ubiquinone 8 => Pyruvate + Ubiquinol 8  (cytosol_0)
   Genes: fig|525362.3.peg.838

2051. L ribulose 5 phosphate 3 epimerase
   L ribulose 5 phosphate <=> L Xylulose 5 phosphate  (cytosol_0)
   Genes: fig|525362.3.peg.213

2052. O Phospho 4 hydroxy L threonine phospho lyase adding water
   H2O + 4 Phosphonooxy threonine => Phosphate + 4 Hydroxy L threonine  (cytosol_0)
   Genes: fig|525362.3.peg.569

2053. UTP cytidine 5 phosphotransferase
   UTP + Cytidine <=> UDP + CMP + H  (cytosol_0)
   Genes: fig|525362.3.peg.1550

2054. Thiamin hydrolase
   H2O + Thiamin => H + Toxopyrimidine + 4 Methyl 5 2 hydroxyethyl thiazole  (cytosol_0)
   Genes: fig|525362.3.peg.234

2055. Lysophospholipase L2 2 acylglycerophosphoethanolamine n C14 1
   H2O + 2 Acyl sn glycero 3 phosphoethanolamine tetradec 7 enoyl => H + Glycerophosphoethanolamine + tetradecenoate  (cytosol_0)
   Genes: fig|525362.3.peg.1957

2056. R02750
   ADP + H + deoxyribose 5 phosphate <=> ATP + Thyminose  (cytosol_0)
   Genes: fig|525362.3.peg.262

2057. ATP protein L histidine Npi phosphotransferase
   ATP + Protein histidine <=> ADP + H + Protein N pros phosphohistidine  (cytosol_0)
   Genes: (fig|525362.3.peg.1113) or (fig|525362.3.peg.2060)

2058. violaxanthin neoxanthin isomerase epoxide opening
   Violaxanthin <=> Neoxanthin  (cytosol_0)
   Genes: (fig|525362.3.peg.1349) or (fig|525362.3.peg.210) or (fig|525362.3.peg.2038) or (fig|525362.3.peg.305) or (fig|525362.3.peg.219)

2059. Z phenylacetaldehyde oxime hydro lyase
   Z Phenylacetaldehyde oxime <=> H2O + Benzyl cyanide  (cytosol_0)
   Genes: fig|525362.3.peg.1994

2060. cellobiose glucohydrolase
   H2O + CELB => 2 D Glucose  (cytosol_0)
   Genes: fig|525362.3.peg.678

2061. ATP pyridoxine 5 phosphotransferase
   ATP + Pyridoxol <=> ADP + H + Pyridoxine phosphate  (cytosol_0)
   Genes: (fig|525362.3.peg.474) or (fig|525362.3.peg.567)

2062. ATP pyridoxal 5 phosphotransferase
   ATP + PM <=> ADP + H + Pyridoxamine phosphate  (cytosol_0)
   Genes: (fig|525362.3.peg.474) or (fig|525362.3.peg.567)

2063. Deoxycytidine aminohydrolase
   H2O + H + Deoxycytidine => NH3 + Deoxyuridine  (cytosol_0)
   Genes: fig|525362.3.peg.855

2064. salicylaldehyde NAD oxidoreductase
   H2O + NAD + Salicylaldehyde <=> NADH + 2 H + SALC  (cytosol_0)
   Genes: fig|525362.3.peg.1189

2065. 2 Phosphoglycolate phosphohydrolase
   H2O + 2 Phosphoglycolate => Phosphate + Glycolate  (cytosol_0)
   Genes: fig|525362.3.peg.268

2066. chitobiose N acetylglucosaminohydrolase
   H2O + Chitobiose => 2 N Acetyl D glucosamine  (cytosol_0)
   Genes: fig|525362.3.peg.602

2067. trichloroethanol NAD oxidoreductase
   NADH + H + Chloral hydrate <=> H2O + NAD + Trichloroethanol  (cytosol_0)
   Genes: (fig|525362.3.peg.149) or (fig|525362.3.peg.235) or (fig|525362.3.peg.743) or (fig|525362.3.peg.1639)

2068. Acyl CoA retinol O acyltransferase
   Retinol + Acyl CoA <=> CoA + H + Retinyl ester  (cytosol_0)
   Genes: fig|525362.3.peg.1747

2069. 4 methyl trans pent 2 enoyl ACP NAD oxidoreductase A specific
   NADH + H + 4 methyl trans pent 2 enoyl ACP => NAD + 4 methyl pentanoyl ACP  (cytosol_0)
   Genes: fig|525362.3.peg.1320

2070. R07678
   Phosphate + H + GDP L galactose <=> GDP + L Galactose 1 phosphate  (cytosol_0)
   Genes: fig|525362.3.peg.1002

2071. 12 methyl trans tridec 2 enoyl ACP NAD oxidoreductase A specific
   NADH + H + 12 methyl trans tridec 2 enoyl ACP => NAD + 12 methyl tridecanoyl ACP  (cytosol_0)
   Genes: fig|525362.3.peg.1320

2072. Protein L serine epimerase
   Protein serine <=> Protein D serine  (cytosol_0)
   Genes: fig|525362.3.peg.957

2073. 4 Carboxymuconolactone carboxy lyase
   H + 4 Carboxymuconolactone => CO2 + 3 oxoadipate enol lactone  (cytosol_0)
   Genes: fig|525362.3.peg.102

2074. ATP N ribosylnicotinamide 5 phosphotransferase
   ATP + N Ribosylnicotinamide <=> ADP + H + Nicotinamide ribonucleotide  (cytosol_0)
   Genes: fig|525362.3.peg.1024

2075. ATP nicotinamide nucleotide adenylyltransferase
   ATP + Nicotinamide ribonucleotide <=> NAD + PPi  (cytosol_0)
   Genes: fig|525362.3.peg.1151

2076. hydroxycinnamoyl CoA anthocyanidin 3 5 diglucoside 5 O glucoside 6 O hydroxycinnamoyltransferase
   4 Coumaroyl CoA + Delphin <=> CoA + Delphinidin 3 O beta D glucoside 5 O 6 coumaroyl beta D glucoside  (cytosol_0)
   Genes: fig|525362.3.peg.1867

2077. retinol NAD oxidoreductase
   NAD + Retinol <=> NADH + H + Retinal  (cytosol_0)
   Genes: (fig|525362.3.peg.149) or (fig|525362.3.peg.235) or (fig|525362.3.peg.743) or (fig|525362.3.peg.1639)

2078. CMP N acetylneuraminate alpha N acetylneuraminyl 2 3 beta D galactoside alpha 2 8 N acetylneuraminyltransferase
   CMP N acetylneuraminate + alpha N Acetylneuraminyl 2 3 beta D galactosyl R <=> CMP + H + alpha N Acetylneuraminyl 2 8 alpha N acetylneuraminyl 2 3 beta D galactosyl R  (cytosol_0)
   Genes: fig|525362.3.peg.858

2079. Lysophospholipase L1 2 acylglycerophosphoethanolamine n C18 0 periplasm
   H2O + H + L 2 Lysophosphatidylethanolamine => Glycerophosphoethanolamine + ocdca  (cytosol_0)
   Genes: fig|525362.3.peg.1957

2080. 1 hydroxymethylnaphthalene NAD oxidoreductase
   NAD + 1 Naphthalenemethanol <=> NADH + H + 1 Naphthaldehyde  (cytosol_0)
   Genes: (fig|525362.3.peg.149) or (fig|525362.3.peg.235) or (fig|525362.3.peg.743) or (fig|525362.3.peg.1639)

2081. R06918
   H2O + NAD + 1 Naphthaldehyde <=> NADH + 2 H + 1 Naphthoic acid  (cytosol_0)
   Genes: fig|525362.3.peg.1189

2082. Hexadecanoyl acyl carrier protein malonyl CoA C acyltransferasedecarboxylating oxoacyl and enoyl reducing
   NADH + H + 2E Hexadecenoyl acp => NAD + hexadecanoyl acp  (cytosol_0)
   Genes: fig|525362.3.peg.1320

2083. 4 aminobutanal NAD 1 oxidoreductase
   H2O + NAD + 4 Aminobutanal => NADH + 2 H + GABA  (cytosol_0)
   Genes: fig|525362.3.peg.1189

2084. 2 phenyl 1 3 propanediol monocarbamate NAD oxidoreductase
   NAD + 2 Phenyl 1 3 propanediol monocarbamate <=> NADH + H + 3 Carbamoyl 2 phenylpropionaldehyde  (cytosol_0)
   Genes: (fig|525362.3.peg.149) or (fig|525362.3.peg.235) or (fig|525362.3.peg.743) or (fig|525362.3.peg.1639)

2085. Tetradecanoyl acyl carrier protein malonyl CoA C acyltransferasedecarboxylating oxoacyl and enoyl reducing
   NADH + 2 H + 2E Tetradecenoyl acp => NAD + Myristoyl ACP  (cytosol_0)
   Genes: fig|525362.3.peg.1320

2086. S Methyl 3 phospho 1 thio D glycerate phosphohydrolase
   H2O + S Methyl 3 phospho 1 thio D glycerate <=> Phosphate + H + S Methyl 1 thio D glycerate  (cytosol_0)
   Genes: fig|525362.3.peg.268

2087. ATP NAD 2 phosphotransferase
   ATP + NAD <=> NADP + ADP + H  (cytosol_0)
   Genes: fig|525362.3.peg.1263

2088. Lysolecithin 2 3 acylmutase
   3 Lysolecithin <=> 2 Lysolecithin  (cytosol_0)
   Genes: (fig|525362.3.peg.420) or (fig|525362.3.peg.1721)

2089. R07417
   H2O + NAD + gamma glutamyl gamma butyraldehyde => NADH + 2 H + gamma Glutamyl GABA  (cytosol_0)
   Genes: fig|525362.3.peg.1189

2090. trans 4 Hydroxy L proline NADP 5 oxidoreductase
   NADP + trans 4 Hydroxy L proline <=> NADPH + 2 H + 3 Hydroxy L 1 pyrroline 5 carboxylate  (cytosol_0)
   Genes: fig|525362.3.peg.30

2091. trans 4 Hydroxy L proline NAD 5 oxidoreductase
   NAD + trans 4 Hydroxy L proline <=> NADH + 2 H + 3 Hydroxy L 1 pyrroline 5 carboxylate  (cytosol_0)
   Genes: fig|525362.3.peg.30

2092. RXN 5183c
   NADPH + H + N2 Acetyl L aminoadipyl delta phosphate => NADP + Phosphate + N2 Acetyl L aminoadipate semialdehyde  (cytosol_0)
   Genes: fig|525362.3.peg.1189

2093. R03634
   H2O + Stachyose => Galactose + Melitose  (cytosol_0)
   Genes: (fig|525362.3.peg.300) or (fig|525362.3.peg.293)

2094. Raffinose galactohydrolase
   H2O + Melitose => Sucrose + Galactose  (cytosol_0)
   Genes: (fig|525362.3.peg.300) or (fig|525362.3.peg.293)

2095. sucrose glucohydrolase
   H2O + Sucrose => D Glucose + D Fructose  (cytosol_0)
   Genes: (fig|525362.3.peg.1651) or (fig|525362.3.peg.356) or (fig|525362.3.peg.1865)

2096. Raffinose fructohydrolase
   H2O + Melitose => D Fructose + Melibiose  (cytosol_0)
   Genes: (fig|525362.3.peg.359) or (fig|525362.3.peg.1609)

2097. 2 formylbenzoate NAD oxidoreductase
   H2O + NAD + o Formylbenzoic acid <=> NADH + 2 H + Phthalate  (cytosol_0)
   Genes: fig|525362.3.peg.1189

2098. Cytidine aminohydrolase
   H2O + H + Cytidine => NH3 + Uridine  (cytosol_0)
   Genes: fig|525362.3.peg.855

2099. dTDP 6 deoxy L mannose NADP 4 oxidoreductase
   NADP + dTDP rhamnose <=> NADPH + H + dTDP 4 oxo L rhamnose  (cytosol_0)
   Genes: (fig|525362.3.peg.553) or (fig|525362.3.peg.553)

2100. dTDP 4 dehydro 6 deoxy D glucose 3 5 epimerase
   dTDP 4 oxo 6 deoxy D glucose <=> dTDP 4 oxo L rhamnose  (cytosol_0)
   Genes: fig|525362.3.peg.554

2101. 5 6 Dihydrothymine NAD oxidoreductase
   NAD + Dihydrothymine <=> NADH + H + Thymine  (cytosol_0)
   Genes: fig|525362.3.peg.436

2102. R06935
   H2O + NAD + 4 Hydroxymethylsalicylaldehyde <=> NADH + 2 H + 4 Hydroxymethylsalicylate  (cytosol_0)
   Genes: fig|525362.3.peg.1189

2103. Lysophospholipase L2 2 acylglycerophosphotidate n C14 1
   H2O + 2 tetradec 7 enoyl sn glycerol 3 phosphate => 2 H + Glycerol 3 phosphate + tetradecenoate  (cytosol_0)
   Genes: fig|525362.3.peg.1957

2104. biuret amidohydrolase
   H2O + Biuret <=> NH3 + Allophanate  (cytosol_0)
   Genes: (fig|525362.3.peg.155) or (fig|525362.3.peg.1447)

2105. L Arabitol NADP 1 oxidoreductase
   NADP + L Lyxitol <=> NADPH + H + L Arabinose  (cytosol_0)
   Genes: fig|525362.3.peg.1584

2106. L Arabinose aldose ketose isomerase
   L Arabinose <=> L Ribulose  (cytosol_0)
   Genes: fig|525362.3.peg.1351

2107. diacylglycerol kinase n C12 0
   ATP + 1 2 Diacyl sn glycerol didodecanoyl <=> ADP + 1 2 didodecanoyl sn glycerol 3 phosphate  (cytosol_0)
   Genes: fig|525362.3.peg.828

2108. hydroxycinnamoyl CoA anthocyanidin 3 5 diglucoside 5 O glucoside 6 O hydroxycinnamoyltransferase
   Caffeoyl CoA + Pelargonin <=> CoA + Pelargonidin 3 glucoside 5 caffeoylglucoside  (cytosol_0)
   Genes: fig|525362.3.peg.1867

2109. N2 succinyl L arginine iminohydrolase decarboxylating
   2 H2O + 2 H + N2 Succinyl L arginine => CO2 + 2 NH3 + N2 Succinyl L ornithine  (cytosol_0)
   Genes: fig|525362.3.peg.196

2110. R05551
   H2O + Acrylamide => NH3 + Acrylate  (cytosol_0)
   Genes: fig|525362.3.peg.162

2111. 5 deoxy 5 fluorocytidine aminohydrolase
   H2O + H + 5 Deoxy 5 fluorocytidine <=> NH3 + Doxifluridine  (cytosol_0)
   Genes: fig|525362.3.peg.855

2112. 5 hydroxyisourate amidohydrolase
   H2O + 5 Hydroxyisourate => H + 5 Hydroxy 2 oxo 4 ureido 2 5 dihydro 1H imidazole 5 carboxylate  (cytosol_0)
   Genes: fig|525362.3.peg.944

2113. R06605
   5 Hydroxy 2 oxo 4 ureido 2 5 dihydro 1H imidazole 5 carboxylate => CO2 + R Allantoin  (cytosol_0)
   Genes: unknown gene

2114. 6 phospho beta D glucosyl 1 4 D glucose 6 phosphoglucohydrolase
   H2O + cellobiose 6 phoshate => D Glucose + D glucose 6 phosphate  (cytosol_0)
   Genes: ((fig|525362.3.peg.764) or (fig|525362.3.peg.672) or (fig|525362.3.peg.758) or (fig|525362.3.peg.369)) or ((fig|525362.3.peg.764) or (fig|525362.3.peg.672) or (fig|525362.3.peg.758) or (fig|525362.3.peg.369))

2115. 8 methyl trans non 2 enoyl ACP NAD oxidoreductase A specific
   NADH + H + 8 methyl trans non 2 enoyl ACP => NAD + 8 methyl nonanoyl ACP  (cytosol_0)
   Genes: fig|525362.3.peg.1320

2116. Succinyl CoA L homoserine O succinyltransferase
   Succinyl CoA + L Homoserine => CoA + O Succinyl L homoserine  (cytosol_0)
   Genes: (fig|525362.3.peg.1626) or (fig|525362.3.peg.458)

2117. violaxanthin neoxanthin isomerase epoxide opening
   9 cis Neoxanthin <=> 9 cis Violaxanthin  (cytosol_0)
   Genes: (fig|525362.3.peg.1349) or (fig|525362.3.peg.210) or (fig|525362.3.peg.2038) or (fig|525362.3.peg.305) or (fig|525362.3.peg.219)

2118. hydroxycinnamoyl CoA anthocyanidin 3 5 diglucoside 5 O glucoside 6 O hydroxycinnamoyltransferase
   4 Coumaroyl CoA + Cyanin <=> CoA + Cyanidin 3 O beta D glucoside 5 O 6 coumaroyl beta D glucoside  (cytosol_0)
   Genes: fig|525362.3.peg.1867

2119. R06064
   H2O + 5 Hydroxyisourate => CO2 + H + Allantoin  (cytosol_0)
   Genes: unknown gene

2120. Hexanoyl acyl carrier protein malonyl CoA C acyltransferasedecarboxylating oxoacyl and enoyl reducing
   NADH + H + 2E Hexenoyl acp => NAD + Hexanoyl ACP  (cytosol_0)
   Genes: fig|525362.3.peg.1320

2121. S Methylmalonyl CoA hydrolase
   H2O + D methylmalonyl CoA <=> CoA + H + Methylmalonate  (cytosol_0)
   Genes: fig|525362.3.peg.469

2122. Acetamide amidohydrolase
   H2O + Acetamide => NH3 + Acetate  (cytosol_0)
   Genes: fig|525362.3.peg.162

2123. Indole 3 acetamide amidohydrolase
   H2O + Indole 3 acetamide => NH3 + Indoleacetate  (cytosol_0)
   Genes: fig|525362.3.peg.162

2124. 3 4 dihydroxyphenylethyleneglycol NAD oxidoreductase
   NAD + 3 4 Dihydroxyphenylethyleneglycol <=> NADH + H + 3 4 Dihydroxymandelaldehyde  (cytosol_0)
   Genes: (fig|525362.3.peg.149) or (fig|525362.3.peg.235) or (fig|525362.3.peg.743) or (fig|525362.3.peg.1639)

2125. D mannose 6 phosphate 1 6 phosphomutase
   D mannose 6 phosphate <=> D Mannose1 phosphate  (cytosol_0)
   Genes: fig|525362.3.peg.1721

2126. trans Octodec 2 enoyl ACP NAD oxidoreductase A specific
   NADH + H + trans Octodec 2 enoyl ACP => NAD + Octodecanoyl ACP  (cytosol_0)
   Genes: fig|525362.3.peg.1320

2127. isotetradecanoyl Diacylglycerol kinase
   ATP + 1 2 Diisotetradecanoyl sn glycerol <=> ADP + 1 2 diisotetradecanoyl sn glycerol 3 phosphate  (cytosol_0)
   Genes: fig|525362.3.peg.828

2128. UDP N acetyl D glucosaminuronate 4 epimerase
   UDP N acetyl D glucosaminouronate <=> UDP N acetyl D galactosaminuronic acid  (cytosol_0)
   Genes: fig|525362.3.peg.540

2129. diacylglycerol kinase n C14 0
   ATP + 1 2 Diacyl sn glycerol ditetradecanoyl <=> ADP + 1 2 ditetradecanoyl sn glycerol 3 phosphate  (cytosol_0)
   Genes: fig|525362.3.peg.828

2130. R03966
   2 Hydroxymuconate => 4 Oxalocrotonate  (cytosol_0)
   Genes: fig|525362.3.peg.897

2131. diacylglycerol kinase n C16 1
   ATP + 1 2 Diacyl sn glycerol dihexadec 9 enoyl <=> ADP + 1 2 dihexadec 9 enoyl sn glycerol 3 phosphate  (cytosol_0)
   Genes: fig|525362.3.peg.828

2132. 2 Hydroxybutyrate NAD oxidoreductase
   NAD + 2 Hydroxybutyrate <=> NADH + H + 2 Oxobutyrate  (cytosol_0)
   Genes: (fig|525362.3.peg.2002) or (fig|525362.3.peg.1976)

2133. methyloxaloacetate carboxy lyase 2 oxobutanoate forming
   CO2 + 2 Oxobutyrate <=> H + Methyloxaloacetate  (cytosol_0)
   Genes: fig|525362.3.peg.924

2134. R05549
   H2O + Manninotriose => Galactose + Melibiose  (cytosol_0)
   Genes: (fig|525362.3.peg.300) or (fig|525362.3.peg.293)

2135. protoheme ferro lyase protoporphyrin forming
   Heme + 2 H => Protoporphyrin + Fe2  (cytosol_0)
   Genes: unknown gene

2136. protoporphyrinogen IX oxygen oxidoreductase
   6 H2O + 2 Protoporphyrin => 3 O2 + 2 ProtoporphyrinogenIX  (cytosol_0)
   Genes: unknown gene

2137. Coproporphyrinogen oxygen oxidoreductasedecarboxylating
   2 H2O + 2 CO2 + ProtoporphyrinogenIX => O2 + 2 H + CoproporphyrinogenIII  (cytosol_0)
   Genes: unknown gene

2138. Uroporphyrinogen III carboxy lyase
   4 CO2 + CoproporphyrinogenIII => 4 H + UroporphyrinogenIII  (cytosol_0)
   Genes: unknown gene

2139. Fe2 NAD oxidoreductase
   NAD + H + 2 Fe2 <=> NADH + 2 fe3  (cytosol_0)
   Genes: fig|525362.3.peg.398

2140. FeII oxygen oxidoreductase
   O2 + 4 H + 4 Fe2 <=> 2 H2O + 4 fe3  (cytosol_0)
   Genes: fig|525362.3.peg.398

2141. S dihydroorotate NAD oxidoreductase
   NAD + S Dihydroorotate => NADH + H + Orotate  (cytosol_0)
   Genes: unknown gene

2142. S 3 Hydroxyisobutyryl CoA hydrolase
   H2O + S 3 Hydroxyisobutyryl CoA => CoA + H + 3 Hydroxyisobutyrate  (cytosol_0)
   Genes: (fig|557855.3.peg.1443) or (fig|557855.3.peg.1443)

2143. R03158
   CoA + 2 H + Hydracrylic acid <=> H2O + 3 Hydroxypropanoyl CoA  (cytosol_0)
   Genes: fig|557855.3.peg.1443

2144. R03157
   ADP + Phosphate + 3 Hydroxypropanoyl CoA <=> ATP + CoA + H + Hydracrylic acid  (cytosol_0)
   Genes: fig|557855.3.peg.1443

2145. Nicotinamide ribonucleotide phosphohydrolase
   H2O + Nicotinamide ribonucleotide => Phosphate + N Ribosylnicotinamide  (cytosol_0)
   Genes: (fig|557855.3.peg.631) or (fig|557855.3.peg.170)

2146. ATP N ribosylnicotinamide 5 phosphotransferase
   ATP + N Ribosylnicotinamide <=> ADP + H + Nicotinamide ribonucleotide  (cytosol_0)
   Genes: (fig|557855.3.peg.630) or (fig|557855.3.peg.1695)

2147. ATP nicotinamide nucleotide adenylyltransferase
   ATP + Nicotinamide ribonucleotide <=> NAD + PPi  (cytosol_0)
   Genes: (fig|557855.3.peg.3308) or (fig|557855.3.peg.1742)

2148. S 3 Hydroxyisobutyryl CoA hydro lyase
   H2O + Methacrylyl CoA <=> S 3 Hydroxyisobutyryl CoA  (cytosol_0)
   Genes: (fig|557855.3.peg.1442) or ((fig|557855.3.peg.186) or (fig|557855.3.peg.3571) or (fig|557855.3.peg.1104) or (fig|557855.3.peg.58) or (fig|557855.3.peg.5019) or (fig|557855.3.peg.3390) or (fig|557855.3.peg.3667))

2149. isobutyryl CoA dehydrogenase
   FADH2 + Methacrylyl CoA => FAD + H + Isobutyryl CoA  (cytosol_0)
   Genes: fig|557855.3.peg.1441

2150. 2 Methylpropanoyl CoA oxygen 2 3 oxidoreductase
   O2 + 2 Isobutyryl CoA => 2 H2O + 2 Methacrylyl CoA  (cytosol_0)
   Genes: (fig|557855.3.peg.2568) or (fig|557855.3.peg.52)

2151. UDP glucose NAD 6 oxidoreductase
   H2O + 2 NAD + UDP glucose <=> 2 NADH + 3 H + UDPglucuronate  (cytosol_0)
   Genes: fig|525362.3.peg.543

2152. ATP alpha D glucose 1 phosphate adenylyltransferase
   ATP + Glucose 1 phosphate <=> PPi + ADPglucose  (cytosol_0)
   Genes: (fig|525362.3.peg.413) and (fig|525362.3.peg.412)

2153. glycogen synthase ADPGlc
   ADPglucose + glycogenn 1 <=> ADP + Glycogen  (cytosol_0)
   Genes: fig|525362.3.peg.411

2154. 1 4 alpha glucan branching enzyme
   Phosphate + Glycogen <=> Glucose 1 phosphate + glycogenn 1  (cytosol_0)
   Genes: fig|525362.3.peg.410

2155. dTTP alpha D glucose 1 phosphate thymidylyltransferase
   Glucose 1 phosphate + TTP <=> PPi + dTDPglucose  (cytosol_0)
   Genes: fig|525362.3.peg.551

2156. dTDPglucose 4 6 hydro lyase
   dTDPglucose => H2O + dTDP 4 oxo 6 deoxy D glucose  (cytosol_0)
   Genes: (fig|525362.3.peg.552) or (fig|525362.3.peg.542) or (fig|525362.3.peg.583)

2157. UTP alpha D glucose 1 phosphate uridylyltransferase
   UTP + Glucose 1 phosphate <=> PPi + UDP glucose  (cytosol_0)
   Genes: fig|525362.3.peg.1770

2158. glucosyltransferase III LPS core synthesis
   UDP glucose + glucosyl galactosyl glucosyl inner core oligosaccharide lipid A <=> UDP + glucosyl glucosyl galactosyl glucosyl inner core oligosaccharide lipid A  (cytosol_0)
   Genes: fig|525362.3.peg.651

2159. isoheptadecanoyl UDP glucosyltransferase monoglucosyl
   UDP glucose + 1 2 Diisoheptadecanoyl sn glycerol => UDP + Monoglucosyl 1 2 diisoheptadecanoylglycerol  (cytosol_0)
   Genes: unknown gene

2160. isoheptadecanoyl UDP glucosyltransferase diglucosyl
   UDP glucose + Monoglucosyl 1 2 diisoheptadecanoylglycerol => UDP + Diglucosyl 1 2 diisoheptadecanoylglycerol  (cytosol_0)
   Genes: unknown gene

2161. anteisoheptadecanoyl UDP glucosyltransferase monoglucosyl
   UDP glucose + 1 2 Dianteisoheptadecanoyl sn glycerol => UDP + Monoglucosyl 1 2 dianteisoheptadecanoylglycerol  (cytosol_0)
   Genes: unknown gene

2162. anteisoheptadecanoyl UDP glucosyltransferase diglucosyl
   UDP glucose + Monoglucosyl 1 2 dianteisoheptadecanoylglycerol => UDP + Diglucosyl 1 2 dianteisoheptadecanoylglycerol  (cytosol_0)
   Genes: unknown gene

2163. stearoyl UDP glucosyltransferase monoglucosyl
   UDP glucose + 1 2 Diacyl sn glycerol dioctadecanoyl => UDP + Monoglucosyl 1 2 distearoylglycerol  (cytosol_0)
   Genes: unknown gene

2164. stearoyl UDP glucosyltransferase diglucosyl
   UDP glucose + Monoglucosyl 1 2 distearoylglycerol => UDP + Diglucosyl 1 2 distearoylglycerol  (cytosol_0)
   Genes: unknown gene

2165. Sedoheptulose 1 7 bisphosphate 1 phosphohydrolase
   H2O + Sedoheptulose 1 7 bisphosphate => Phosphate + Sedoheptulose7 phosphate  (cytosol_0)
   Genes: fig|525362.3.peg.1751

2166. ATP Sedoheptulose 7 phosphate 1 phosphotransferase
   ATP + Sedoheptulose7 phosphate <=> ADP + H + Sedoheptulose 1 7 bisphosphate  (cytosol_0)
   Genes: (fig|525362.3.peg.842) or ((fig|525362.3.peg.491) or (fig|525362.3.peg.1220))